One subsystem of EMBL GEMs Photobacterium sanctipauli A 394, a genome-scale metabolic model of Photobacterium sanctipauli A 394: 13 reactions and 14 genes.
The model file names no subsystems; reactions are grouped by the subsystem or pathway that their identifiers have in BiGG, VMH, KEGG or MetaCyc, so a group may be only a fragment of its pathway.

- NADP+ + Beta D glucose 6 phosphate → 6-phospho-D-glucono-1,5-lactone + H+ + NADPH in the cytosol. Beta-D-Glucose-6-phosphate NADP+ 1-oxoreductase (EC 1.1.1.49), encoded by WP_036822048.1.
- D-Glucose 6-phosphate + NADP+ ⇌ 6-phospho-D-glucono-1,5-lactone + H+ + NADPH in the cytosol. Glucose 6-phosphate dehydrogenase (EC 1.1.1.49), encoded by WP_036822048.1.
- 6-phospho-D-glucono-1,5-lactone + H2O → 6-Phospho-D-gluconate + H+ in the cytosol. 6-phosphogluconolactonase (EC 3.1.1.31), encoded by WP_036820321.1 or WP_036822047.1.
- 6-Phospho-D-gluconate → 2-Dehydro-3-deoxy-D-gluconate 6-phosphate + H2O in the cytosol. 6-phosphogluconate dehydratase (EC 4.2.1.12), encoded by WP_036819323.1.
- 2-Dehydro-3-deoxy-D-gluconate 6-phosphate → Glyceraldehyde 3-phosphate + Pyruvate in the cytosol. 2-dehydro-3-deoxy-phosphogluconate aldolase (EC 4.1.2.55), encoded by WP_036817055.1 or WP_036826607.1.
- Glyceraldehyde 3-phosphate + Sedoheptulose 7-phosphate ⇌ D-Erythrose 4-phosphate + D-Fructose 6-phosphate in the cytosol. Transaldolase (EC 2.2.1.2), encoded by WP_036824804.1.
- Sedoheptulose 1,7-bisphosphate ⇌ Dihydroxyacetone phosphate + D-Erythrose 4-phosphate in the cytosol. Sedoheptulose 1,7-bisphosphate D-glyceraldehyde-3-phosphate-lyase (EC 4.1.2.13), encoded by WP_036817291.1 or WP_036821862.1.
- D-Erythrose 4-phosphate + D-Xylulose 5-phosphate ⇌ D-Fructose 6-phosphate + Glyceraldehyde 3-phosphate in the cytosol. Transketolase (EC 2.2.1.1), encoded by WP_036830729.1.
- Alpha-D-Ribose 5-phosphate + D-Xylulose 5-phosphate ⇌ Glyceraldehyde 3-phosphate + Sedoheptulose 7-phosphate in the cytosol. Transketolase (EC 2.2.1.1), encoded by WP_036830729.1.
- ATP + Sedoheptulose 7-phosphate → ADP + H+ + Sedoheptulose 1,7-bisphosphate in the cytosol. Phosphofructokinase (s7p) (EC 2.7.1.11), encoded by WP_036827848.1.
- 6-Phospho-D-gluconate + NADP+ → CO2 + NADPH + D-Ribulose 5-phosphate in the cytosol. Phosphogluconate dehydrogenase (EC 1.1.1.44), encoded by WP_036822046.1.
- D-Ribulose 5-phosphate ⇌ D-Xylulose 5-phosphate in the cytosol. Ribulose 5-phosphate 3-epimerase (EC 5.1.3.1), encoded by WP_036823214.1.
- Alpha-D-Ribose 5-phosphate ⇌ D-Ribulose 5-phosphate in the cytosol. Ribose-5-phosphate isomerase (EC 5.3.1.6), encoded by WP_036826926.1.

Genes: WP_036817055.1, WP_036826607.1, WP_036819323.1, WP_036817291.1, WP_036821862.1, WP_036822048.1, WP_036822046.1, WP_036827848.1, WP_036820321.1, WP_036822047.1, WP_036823214.1, WP_036826926.1, WP_036824804.1, WP_036830729.1

Subsystem: Pentose phosphate pathway